# Tyrosine metabolism - Pichia kudriavzevii
KEGG pathway pkz00350
Organism: Pichia kudriavzevii (Eukaryotes > Fungi > Ascomycetes > Pichiomycetes)
Derived from the reference map by orthology, which does not show that the pathway is active here.
Class: Metabolism > Amino acid metabolism

Reactions:
* L-Tyrosine <=> 3-(4-Hydroxyphenyl)pyruvate. L-Tyrosine + 2-Oxoglutarate <=> 3-(4-Hydroxyphenyl)pyruvate + L-Glutamate (R00734, EC 2.6.1.1, 2.6.1.5, 2.6.1.57, 2.6.1.9). Catalysed by histidinol-phosphate aminotransferase: C5L36_0B07270; aromatic amino acid aminotransferase I / 2-aminoadipate transaminase: C5L36_0A12110, C5L36_0E01100; aromatic amino acid aminotransferase II: C5L36_0E05810, C5L36_0E05820; aspartate aminotransferase, cytoplasmic: C5L36_0A01090; aspartate aminotransferase, mitochondrial: C5L36_0B06490.
* 3-(4-Hydroxyphenyl)pyruvate => Homogentisate. 3-(4-Hydroxyphenyl)pyruvate + Oxygen <=> Homogentisate + CO2 (R02521, EC 1.13.11.27). Catalysed by 4-hydroxyphenylpyruvate dioxygenase: C5L36_0A08590.
* Tyramine => 4-Hydroxyphenylacetaldehyde. Tyramine + H2O + Oxygen <=> 4-Hydroxyphenylacetaldehyde + Ammonia + Hydrogen peroxide (R02382, EC 1.4.3.21). Catalysed by primary-amine oxidase: C5L36_0A05370, C5L36_0B08720.
* 3-Fumarylpyruvate => Pyruvate + Fumarate. 3-Fumarylpyruvate + H2O <=> Fumarate + Pyruvate (R01085, EC 3.7.1.5). Catalysed by acylpyruvate hydrolase: C5L36_0A09550.
* L-Tyrosine <=> 3-(4-Hydroxyphenyl)pyruvate. L-Tyrosine + Pyruvate <=> 3-(4-Hydroxyphenyl)pyruvate + L-Alanine (R09254, EC 2.6.1.58). Catalysed by aromatic amino acid aminotransferase II: C5L36_0E05810, C5L36_0E05820.
* Succinate semialdehyde => Succinate. Succinate semialdehyde + NAD+ + H2O <=> Succinate + NADH + H+ (R00713, EC 1.2.1.16). Catalysed by succinate-semialdehyde dehydrogenase / glutarate-semialdehyde dehydrogenase: C5L36_0B11280, C5L36_0B12100.
* Succinate semialdehyde => Succinate. Succinate semialdehyde + NADP+ + H2O <=> Succinate + NADPH + H+ (R00714, EC 1.2.1.16, 1.2.1.79). Catalysed by succinate-semialdehyde dehydrogenase / glutarate-semialdehyde dehydrogenase: C5L36_0B11280, C5L36_0B12100.
* Dopamine => 3,4-Dihydroxyphenylacetaldehyde. Dopamine + H2O + Oxygen <=> 3,4-Dihydroxyphenylacetaldehyde + Ammonia + Hydrogen peroxide (R04300, EC 1.4.3.21). Catalysed by primary-amine oxidase: C5L36_0A05370, C5L36_0B08720.
* 3,4-Dihydroxyphenylethyleneglycol <=> 3,4-Dihydroxymandelaldehyde. 3,4-Dihydroxyphenylethyleneglycol + NAD+ <=> 3,4-Dihydroxymandelaldehyde + NADH + H+ (R04880, EC 1.1.1.1). Catalysed by S-(hydroxymethyl)glutathione dehydrogenase / alcohol dehydrogenase: C5L36_0B03400; alcohol dehydrogenase, propanol-preferring: C5L36_0C08610, C5L36_0B10480, C5L36_0C10060.
